Organism: Malus domestica
Source: MdomesticaCyc enzyme list, placed on PMN pathways by enzyme name (computationally predicted pathway/genome database)

Reaction steps:
1. 2 L-glutamate + 2 oxidized ferredoxin [iron-sulfur] cluster <=> 2-oxoglutarate + L-glutamine + 2 reduced ferredoxin [iron-sulfur] cluster + 2 H+ (EC 1.4.7.1)
   enzyme: glutamate dehydrogenase (ferredoxin), encoded by MD14G1087500

Genes (1): MD14G1087500

The pathway described above is: L-glutamate biosynthesis V

Identifier: PWY-4341
Pathway class: L-glutamate Biosynthesis
Evidence in the reference record: computational

Summary (from the reference record of this pathway):
Glutamate synthase (glutamine-oxoglutarate aminotransferase, GOGAT) is an important enzyme involved in ammonia (nitrogen) assimilation. Arabidopsis, like many other plants, has both NADH-dependent and Ferredoxin-dependent GOGAT (Fd-GOGAT). The ferredoxin-dependent GOGAT is the predominant form found in Arabidopsis. There are two genes in Arabidopsis encoding Fd-GOGAT. GLU1 is primarily expressed in the leaves and its expression is induced by light and sucrose, whereas GLU2 is preferentially expressed in roots. GLU1 plays a major role in assimilating the large amount of ammonia released from photorespiration and is also involved in primary nitrogen assimilation in leaves. GLU2 may be involved in primary nitrogen assimilation in roots.
